Lipoprotein biosynthesis (signal peptide cleavage) in Marivibrio halodurans

Class: Protein modification. Proteins placed by automatic annotation (unreviewed entries).

Other members. Genes: lspA (KAJ83_18115, A0A8J7S329)
